Isomerases: intramolecular oxidoreductases (EC 5.3) in the metabolic network seed_Seed83332_1 of Mycobacterium tuberculosis (strain ATCC 25618 / H37Rv)

- Isopentenyl-diphosphate delta3-delta2-isomerase (rxn00830): dimethylallyl diphosphate <=> isopentenyl diphosphate [cytoplasm]. Genes: peg.1747. EC 5.3.3.2
- N-(5-Phospho-beta-D-ribosyl)anthranilate ketol-isomerase (rxn02508): 1-(2-carboxyphenylamino)-1-deoxy-D-ribulose 5-phosphate <=> N-(5-phospho-beta-D-ribosyl)anthranilate [cytoplasm]. EC 5.3.1.24
- N-(5'-Phospho-D-ribosylformimino)-5-amino-1- (5''-phospho-D-ribosyl)-4-imidazolecarboxamide ketol-isomerase (rxn03175): 1-(5-phospho-beta-D-ribosyl)-5-[(5-phospho-beta-D-ribosylamino)methylideneamino]imidazole-4-carboxamide <=> 5-[(5-phospho-1-deoxy-D-ribulos-1-ylimino)methylamino]-1-(5-phospho-beta-D-ribosyl)imidazole-4-carboxamide [cytoplasm]. Genes: peg.1605. EC 5.3.1.16
- 5-oxo-2,5-dihydrofuran-2-acetate delta3-delat2-isomerase (rxn02971): (S)-muconolactone <=> (4,5-dihydro-5-oxofuran-2-yl)-acetate [cytoplasm]. Genes: peg.316. EC 5.3.3.4
- D-glycero-beta-D-manno-heptose-7-phosphate aldose-ketose-isomerase (rxn03917): D-glycero-beta-D-manno-heptose 7-phosphate <=> D-sedoheptulose 7-phosphate [cytoplasm]. Genes: peg.113 and peg.114. EC 5.3.1.28
- D-ribose-5-phosphate aldose-ketose-isomerase (rxn00777): alpha-D-ribofuranose 5-phosphate <=> D-ribulose 5-phosphate + 2 H(+) [cytoplasm]. Genes: peg.2467. EC 5.3.1.6
- alpha-D-Glucose 6-phosphate ketol-isomerase (rxn01977): beta-D-glucose 6-phosphate <=> D-glucose 6-phosphate [cytoplasm]. Genes: peg.947. EC 5.3.1.9
- beta-D-Glucose 6-phosphate ketol-isomerase (rxn02380): beta-D-glucose 6-phosphate <=> beta-D-fructose 6-phosphate [cytoplasm]. Genes: peg.947. EC 5.3.1.9
- D-glucose-6-phosphate aldose-ketose-isomerase (rxn00558): beta-D-fructose 6-phosphate <=> D-glucose 6-phosphate [cytoplasm]. Genes: peg.947. EC 5.3.1.9
- D-glyceraldehyde-3-phosphate aldose-ketose-isomerase (rxn00747): D-glyceraldehyde 3-phosphate <=> dihydroxyacetone phosphate [cytoplasm]. Genes: peg.1440. EC 5.3.1.1
- D-mannose-6-phosphate aldose-ketose-isomerase (rxn00559): beta-D-fructose 6-phosphate <=> alpha-D-mannose 6-phosphate [cytoplasm]. Genes: peg.3258. EC 5.3.1.8
